Organism: Methylophilus medardicus. Proteins placed by automatic annotation (unreviewed entries).

Sub-pathway: isopentenyl diphosphate from 1-deoxy-D-xylulose 5-phosphate
Step 1 of 6: 1-deoxy-D-xylulose-5-phosphate reductoisomerase (EC 1.1.1.267). Genes: dxr (FIU01_04540, A0A5B8CRW5)
  2-C-methyl-D-erythritol 4-phosphate + NADP(+) = 1-deoxy-D-xylulose 5-phosphate + NADPH + H(+) [RHEA:13717]
Step 2 of 6: 2-C-methyl-D-erythritol 4-phosphate cytidylyltransferase (EC 2.7.7.60). Genes: ispD (FIU01_09270, A0A5B8CTX6)
  2-C-methyl-D-erythritol 4-phosphate + CTP + H(+) = 4-CDP-2-C-methyl-D-erythritol + diphosphate [RHEA:13429]
Step 3 of 6: 4-(cytidine 5'-diphospho)-2-C-methyl-D-erythritol kinase (EC 2.7.1.148). Genes: ispE (FIU01_03130, A0A5B8CQS8)
  4-CDP-2-C-methyl-D-erythritol + ATP = 4-CDP-2-C-methyl-D-erythritol 2-phosphate + ADP + H(+) [RHEA:18437]
Step 4 of 6: 2-C-methyl-D-erythritol 2,4-cyclodiphosphate synthase (EC 4.6.1.12). Genes: ispF (FIU01_09265, A0A5B8CTU4)
  4-CDP-2-C-methyl-D-erythritol 2-phosphate = 2-C-methyl-D-erythritol 2,4-cyclic diphosphate + CMP [RHEA:23864]
Step 5 of 6: (E)-4-hydroxy-3-methylbut-2-enyl-diphosphate synthase (flavodoxin) (EC 1.17.7.3). Genes: ispG (FIU01_05390, A0A5B8CRW2)
  (2E)-4-hydroxy-3-methylbut-2-enyl diphosphate + oxidized [flavodoxin] + H2O + 2 H(+) = 2-C-methyl-D-erythritol 2,4-cyclic diphosphate + reduced [flavodoxin] [RHEA:43604]
Step 6 of 6: 4-hydroxy-3-methylbut-2-enyl diphosphate reductase (EC 1.17.7.4). Genes: ispH (FIU01_00435, A0A5B8CPJ8)
  isopentenyl diphosphate + 2 oxidized [2Fe-2S]-[ferredoxin] + H2O = (2E)-4-hydroxy-3-methylbut-2-enyl diphosphate + 2 reduced [2Fe-2S]-[ferredoxin] + 2 H(+) [RHEA:24488]
  dimethylallyl diphosphate + 2 oxidized [2Fe-2S]-[ferredoxin] + H2O = (2E)-4-hydroxy-3-methylbut-2-enyl diphosphate + 2 reduced [2Fe-2S]-[ferredoxin] + 2 H(+) [RHEA:24825]

Pathway: isopentenyl diphosphate biosynthesis via DXP pathway (isoprenoid biosynthesis) in Methylophilus medardicus.
